MapMan bin: Cell cycle organisation > mitosis and meiosis > chromosome segregation > kinetochore proteins > NDC80 outer kinetochore complex > component NUF2
Species: Zostera marina
Database: MapMan bin assignment (PLAZA 5.0)
Identifier: 13.3.2.3.2.2
Parent bin: Cell cycle organisation > mitosis and meiosis > chromosome segregation > kinetochore proteins > NDC80 outer kinetochore complex

Genes assigned to this bin (1):
- Zosma03g15700
